Organism: Pyrus bretschneideri
Source: PlantRegMap
Method: promoter motif matches that lie in conserved elements or pass the FunTFBS conservation filter

Targets with a functional binding site (FunTFBS) (5):
Pbr004130.1, Pbr006522.1, Pbr012343.1, Pbr017723.1, Pbr023426.1

Targets with a motif in a conserved element (35):
Pbr010971.1, Pbr026527.1, Pbr013236.1, Pbr011154.1, Pbr010367.1, Pbr015590.1, Pbr011145.1, Pbr017171.1, Pbr017813.1, Pbr000576.1, Pbr011055.1, Pbr022574.1, Pbr000538.1, Pbr042883.1, Pbr026594.1, Pbr005453.1, Pbr028977.1, Pbr008628.1, Pbr001534.1, Pbr036820.1, Pbr003445.1, Pbr039857.1, Pbr023911.1, Pbr019289.1, Pbr038436.1,
Pbr020869.1, Pbr009514.1, Pbr000412.1, Pbr039395.1, Pbr000409.1, Pbr039526.1, Pbr034916.1, Pbr007284.1, Pbr016205.1, Pbr002540.1

Regulon: Pbr010242.1 targets
